CoA synthesis in Vibrio splendidus
Subsystem of Vibrio_splendidus_S52_bc47_testmultiplegenomes (TheMEMOLab/SalmonMicrobialGenomeAtlas_SMGA), a genome-scale metabolic model of Vibrio splendidus. It holds 12 reactions and 9 genes.

reaction | equation | compartment | EC | gene rule | PMID
MOHMT: 3-methyl-2-oxobutanoate hydroxymethyltransferase | 3-methyl-2-oxobutanoate + Water + 5,10-Methylenetetrahydrofolate => 2-Dehydropantoate + 5,6,7,8-Tetrahydrofolate | cytosol | 2.1.2.11 | Vibrio_splendidus_S52_bc47__testmultiplegenomes.RAST.CDS.1588 | -
DPRr: 2 dehydropantoate 2 reductase | 2-Dehydropantoate + proton + Nicotinamide adenine dinucleotide phosphate - reduced <=> Nicotinamide adenine dinucleotide phosphate + (R)-Pantoate | cytosol | - | Vibrio_splendidus_S52_bc47__testmultiplegenomes.RAST.CDS.357 | -
PANTS: pantothenate synthase | beta-alanine + ATP + (R)-Pantoate => AMP + proton + (R)-Pantothenate + Diphosphate | cytosol | 6.3.2.1 | Vibrio_splendidus_S52_bc47__testmultiplegenomes.RAST.CDS.1587 | -
PNTK: Pantothenate Kinase | ATP + (R)-Pantothenate => D-4-Phosphopantothenate + ADP + proton | cytosol | 2.7.1.33 | Vibrio_splendidus_S52_bc47__testmultiplegenomes.RAST.CDS.1203 | -
PPNCL3: Phosphopantothenate-Cysteine Ligase | D-4-Phosphopantothenate + ATP + L-cysteine => N-((R)-4-Phosphopantothenoyl)-L-cysteine + AMP + proton + Diphosphate | cytosol | 6.3.2, 6.3.2.5 | Vibrio_splendidus_S52_bc47__testmultiplegenomes.RAST.CDS.885 | -
PPCDC: Phosphopantothenoylcysteine Decarboxylase | N-((R)-4-Phosphopantothenoyl)-L-cysteine + proton => Carbon dioxide + Pantetheine 4-phosphate | cytosol | 4.1.1.36 | Vibrio_splendidus_S52_bc47__testmultiplegenomes.RAST.CDS.885 | -
PTPAT: Phosphopantetheine Adenylyltransferase (Ec 2.7.7.3) | ATP + proton + Pantetheine 4-phosphate => Dephospho-CoA + Diphosphate | cytosol | - | Vibrio_splendidus_S52_bc47__testmultiplegenomes.RAST.CDS.875 | -
DPCOAK: Dephospho Coenzyme A Kinase | ATP + Dephospho-CoA => ADP + Coenzyme A + proton | cytosol | 2.7.1.24 | Vibrio_splendidus_S52_bc47__testmultiplegenomes.RAST.CDS.1570 | -
r0578: ATP:Pantothenate 4-Phosphotransferase | ATP + pantetheine <=> ADP + proton + Pantetheine 4-phosphate | cytosol | - | Vibrio_splendidus_S52_bc47__testmultiplegenomes.RAST.CDS.1203 | -
r0671: (R)-4-Phosphopantothenate:L-Cysteine Ligase Ec:6.3.2.5 | D-4-Phosphopantothenate + CTP + L-cysteine => N-((R)-4-Phosphopantothenoyl)-L-cysteine + CMP + proton + Diphosphate | cytosol | - | Vibrio_splendidus_S52_bc47__testmultiplegenomes.RAST.CDS.885 | -
ACPS1: acyl-carrier protein synthase | apoprotein + Coenzyme A => acyl carrier protein + proton + adenosine 3,5-bismonophosphate(4-) | cytosol | 2.7.8.7 | Vibrio_splendidus_S52_bc47__testmultiplegenomes.RAST.CDS.1531 | -
ACPpds: [acyl-carrier-protein] phosphodiesterase | acyl carrier protein + Water => apoprotein + proton + Pantetheine 4-phosphate | cytosol | 3.1.4.14 | Vibrio_splendidus_S52_bc47__testmultiplegenomes.RAST.CDS.3406 | -